# Galactose metabolism - Metapseudomonas lalkuanensis
KEGG pathway plal00052
Organism: Metapseudomonas lalkuanensis (Prokaryotes > Bacteria > other Gammaproteobacteria > Metapseudomonas)
Derived from the reference map by orthology, which does not show that the pathway is active here.
Class: Metabolism > Carbohydrate metabolism

[Reactions]
* UDP-alpha-D-galactose <=> UDP-glucose. UDP-glucose <=> UDP-alpha-D-galactose (R00291, EC 5.1.3.2). Catalysed by UDP-glucose 4-epimerase: FXN65_00560, FXN65_03190.
* D-Galactonate => 2-Dehydro-3-deoxy-D-galactonate. D-Galactonate <=> 2-Dehydro-3-deoxy-D-galactonate + H2O (R03033, EC 4.2.1.6). Catalysed by galactonate dehydratase: FXN65_20150.
* D-Tagatose 6-phosphate <=> D-Tagatose 1,6-bisphosphate. D-Tagatose 6-phosphate + ATP <=> D-Tagatose 1,6-bisphosphate + ADP (R03236, EC 2.7.1.11). Catalysed by 6-phosphofructokinase 2: FXN65_13940.
* D-Tagatose 6-phosphate <=> D-Tagatose 1,6-bisphosphate. CTP + D-Tagatose 6-phosphate <=> CDP + D-Tagatose 1,6-bisphosphate (R03237, EC 2.7.1.11). Catalysed by 6-phosphofructokinase 2: FXN65_13940.
* D-Tagatose 6-phosphate <=> D-Tagatose 1,6-bisphosphate. UTP + D-Tagatose 6-phosphate <=> UDP + D-Tagatose 1,6-bisphosphate (R03238, EC 2.7.1.11). Catalysed by 6-phosphofructokinase 2: FXN65_13940.
* D-Tagatose 6-phosphate <=> D-Tagatose 1,6-bisphosphate. ITP + D-Tagatose 6-phosphate <=> IDP + D-Tagatose 1,6-bisphosphate (R03239, EC 2.7.1.11). Catalysed by 6-phosphofructokinase 2: FXN65_13940.
* alpha-D-Glucose <=> alpha-D-Glucose 6-phosphate. ATP + alpha-D-Glucose <=> ADP + alpha-D-Glucose 6-phosphate (R01786, EC 2.7.1.2). Catalysed by glucokinase: FXN65_06570.
* D-Glucose 1-phosphate <=> UDP-glucose. UTP + D-Glucose 1-phosphate <=> Diphosphate + UDP-glucose (R00289, EC 2.7.7.9). Catalysed by UTP--glucose-1-phosphate uridylyltransferase: galU (FXN65_15130).
* D-Glucose 1-phosphate <=> alpha-D-Glucose 6-phosphate (R00959, EC 5.4.2.2). Catalysed by phosphomannomutase / phosphoglucomutase: FXN65_27165.
